Acetoin degradation in Pseudonocardia hierapolitana

Class: Ketone degradation. Proteins placed by automatic annotation (unreviewed entries).

Other members. Genes: FHX44_11698 (A0A561SIW0)
